Nitrotoluene degradation - Zobellella denitrificans
KEGG pathway zdf00633
Organism: Zobellella denitrificans (Prokaryotes > Bacteria > other Gammaproteobacteria > Zobellella)
Projected from a reference pathway through KEGG orthologs, so not all of it need apply to this organism.
Class: Metabolism > Xenobiotics biodegradation and metabolism

Reactions:
  Trinitrotoluene => 4-Hydroxylamino-2,6-dinitrotoluene. Trinitrotoluene + 2 NADPH + 2 H+ <=> 4-Hydroxylamino-2,6-dinitrotoluene + 2 NADP+ + H2O (R08014, EC 1.-.-.-). Catalysed by N-ethylmaleimide reductase: AN401_19230.
  Trinitrotoluene => 4-Hydroxylamino-2,6-dinitrotoluene. Trinitrotoluene + 2 NADH + 2 H+ <=> 4-Hydroxylamino-2,6-dinitrotoluene + 2 NAD+ + H2O (R08017, EC 1.-.-.-). Catalysed by N-ethylmaleimide reductase: AN401_19230.
  Trinitrotoluene => 2-Hydroxylamino-4,6-dinitrotoluene. Trinitrotoluene + 2 NADH + 2 H+ <=> 2-Hydroxylamino-4,6-dinitrotoluene + 2 NAD+ + H2O (R08042, EC 1.-.-.-). Catalysed by N-ethylmaleimide reductase: AN401_19230.
